EMBL GEMs Alicyclobacillus kakegawensis NBRC 103104: Threonine and Lysine Metabolism
Organism: Alicyclobacillus kakegawensis NBRC 103104
14 reactions and 17 genes.
The model file names no subsystems; reactions are grouped by the subsystem or pathway that their identifiers have in BiGG, VMH, KEGG or MetaCyc, so a group may be only a fragment of its pathway.

1. Aspartate kinase (ASPK), EC 2.7.2.4
   L-Aspartate + ATP ⇌ 4-Phospho-L-aspartate + ADP  (cytosol)
   Genes: WP_067931319.1 or WP_067936343.1

2. Aspartate-semialdehyde dehydrogenase (ASAD), EC 1.2.1.11
   L-Aspartate 4-semialdehyde + NADP+ + Phosphate ⇌ 4-Phospho-L-aspartate + H+ + NADPH  (cytosol)
   Genes: WP_067931321.1

3. L-allo-threonine dehydrogenase (ATHRDHr), EC 1.1.1.381
   L-Allo-threonine + NADP+ ⇌ L-2-Amino-3-oxobutanoate + H+ + NADPH  (cytosol)
   Genes: WP_067932088.1

4. Homoserine dehydrogenase (NADPH) (HSDy), EC 1.1.1.3
   L-Homoserine + NADP+ ⇌ L-Aspartate 4-semialdehyde + H+ + NADPH  (cytosol)
   Genes: WP_067931832.1 or WP_083521145.1

5. Dihydrodipicolinate synthase (DHDPS)
   L-Aspartate 4-semialdehyde + Pyruvate → 2,3-Dihydrodipicolinate + H+ + 2 H2O  (cytosol)
   Genes: WP_083520800.1 or WP_083521205.1

6. Dihydrodipicolinate reductase (NADPH) (DHDPRy), EC 1.3.1.26
   2,3-Dihydrodipicolinate + H+ + NADPH → NADP+ + 2,3,4,5-Tetrahydrodipicolinate  (cytosol)
   Genes: WP_067935304.1

7. Tetrahydrodipicolinate succinylase (THDPS), EC 2.3.1.117
   H2O + Succinyl-CoA + 2,3,4,5-Tetrahydrodipicolinate → CoA + N-Succinyl-2-L-amino-6-oxoheptanedioate  (cytosol)

8. Succinyldiaminopimelate transaminase (SDPTA), EC 2.6.1.17
   2-Oxoglutarate + N-Succinyl-LL-2,6-diaminoheptanedioate ⇌ L-Glutamate + N-Succinyl-2-L-amino-6-oxoheptanedioate  (cytosol)

9. Homoserine kinase (HSK), EC 2.7.1.39
   ATP + L-Homoserine → ADP + H+ + O-Phospho-L-homoserine  (cytosol)
   Genes: WP_067934669.1

10. Threonine synthase (THRS), EC 4.2.3.1
   H2O + O-Phospho-L-homoserine → Phosphate + L-Threonine  (cytosol)
   Genes: WP_067933410.1 or WP_067934616.1

11. Succinyl-diaminopimelate desuccinylase (SDPDS), EC 3.5.1.18
   H2O + N-Succinyl-LL-2,6-diaminoheptanedioate → LL-2,6-Diaminoheptanedioate + Succinate  (cytosol)
   Genes: WP_067934682.1 or WP_083521043.1

12. Diaminopimelate epimerase (DAPE), EC 5.1.1.7
   LL-2,6-Diaminoheptanedioate ⇌ Meso-2,6-Diaminoheptanedioate  (cytosol)
   Genes: WP_083520974.1

13. Diaminopimelate decarboxylase (DAPDC), EC 4.1.1.20
   Meso-2,6-Diaminoheptanedioate + H+ → CO2 + L-Lysine  (cytosol)
   Genes: WP_067932803.1

14. Lysine decarboxylase (LYSDC), EC 4.1.1.18
   H+ + L-Lysine → 1,5-Diaminopentane + CO2  (cytosol)
   Genes: WP_067933462.1

Genes: WP_067931321.1, WP_067931319.1, WP_067936343.1, WP_067932088.1, WP_067932803.1, WP_083520974.1, WP_067935304.1, WP_083520800.1, WP_083521205.1, WP_067931832.1, WP_083521145.1, WP_067934669.1, WP_067933462.1, WP_067934682.1, WP_083521043.1, WP_067933410.1, WP_067934616.1